Pathway: Bacterial chemotaxis - Acidovorax sp. JS42
KEGG pathway ajs02030
Organism: Acidovorax sp. JS42 (Prokaryotes > Bacteria > Betaproteobacteria > Acidovorax)
The steps and any description are KEGG's general ones. This genome's genes are matched to them by orthology.
Class: Cellular Processes > Cell motility

Chemotaxis is the process by which cells sense chemical gradients in their environment and then move towards more favorable conditions. In chemotaxis, events at the receptors control autophosphorylation of the CheA histidine kinase, and the phosphohistidine is the substrate for the response regulator CheY, which catalyzes the transfer of the phosphoryl group to a conserved aspartate. The resulting CheY-P can interact with the switch mechanism in the motor. This interaction causes a change in behavior, such as in direction or speed of rotation of flagella.

## Interactions and regulation (reference wiring, genes placed by orthology)
* Key: -> activation, -| inhibition, => induced expression, =| repressed expression, --- binding, -+- dissociation, ..> indirect effect, -/- lost interaction, ... state change.
* Ajs_3790 [cheA] -> Ajs_3791 [cheY]/Ajs_3817 [cheY]; Ajs_3786 [cheB]/Ajs_0649 [cheB] (phosphorylation)
* Ajs_3786 [cheB]/Ajs_0649 [cheB] -> Ajs_1017 [mcp] group (Ajs_1017 [mcp], Ajs_2152 [mcp], Ajs_0020 [mcp], Ajs_3659 [mcp], Ajs_2968 [mcp], Ajs_0160 [mcp], Ajs_4123 [mcp], Ajs_1951 [mcp], Ajs_0049 [mcp], Ajs_3664 [mcp], Ajs_3772 [mcp], Ajs_0364 [mcp], Ajs_3430 [mcp]); Ajs_3295 [aer] (demethylation, inhibition)
* Ajs_3295 [aer] -> the complex of Ajs_3789 [cheW]/Ajs_1759 [cheW] + Ajs_3790 [cheA]
* Ajs_1017 [mcp] group -> the complex of Ajs_3789 [cheW]/Ajs_1759 [cheW] + Ajs_3790 [cheA]
* Ajs_3791 [cheY]/Ajs_3817 [cheY] ..> the complex of Ajs_3799 [fliN] + Ajs_3800 [fliM] + Ajs_3806 [fliG]
* the complex of Ajs_3799 [fliN] + Ajs_3800 [fliM] + Ajs_3806 [fliG] ..> the complex of Ajs_3815 [motA] + Ajs_3816 [motB]
* Ajs_3787 [cheD] -> Ajs_1017 [mcp] group; Ajs_3295 [aer]
* Ajs_0648 [cheR]/Ajs_3788 [cheR] -> Ajs_1017 [mcp] group; Ajs_3295 [aer] (methylation, inhibition)
* Ajs_3818 [cheZ] -| Ajs_3791 [cheY]/Ajs_3817 [cheY] (dephosphorylation)
* Ajs_3799 [fliN] -| Ajs_3791 [cheY]/Ajs_3817 [cheY] (dephosphorylation)

## Genes
* Ajs_1017: methyl-accepting chemotaxis sensory transducer [K03406]
* Ajs_2152: methyl-accepting chemotaxis sensory transducer [K03406]
* Ajs_0020: methyl-accepting chemotaxis sensory transducer [K03406]
* Ajs_3659: methyl-accepting chemotaxis sensory transducer [K03406]
* Ajs_2968: methyl-accepting chemotaxis sensory transducer [K03406]
* Ajs_0160: methyl-accepting chemotaxis sensory transducer [K03406]
* Ajs_4123: methyl-accepting chemotaxis sensory transducer [K03406]
* Ajs_1951: methyl-accepting chemotaxis sensory transducer [K03406]
* Ajs_0049: methyl-accepting chemotaxis sensory transducer [K03406]
* Ajs_3664: methyl-accepting chemotaxis sensory transducer [K03406]
* Ajs_3772: methyl-accepting chemotaxis sensory transducer [K03406]
* Ajs_0364: methyl-accepting chemotaxis sensory transducer [K03406]
* Ajs_3430: methyl-accepting chemotaxis sensory transducer [K03406]
* Ajs_3295: methyl-accepting chemotaxis sensory transducer [K03776]
* Ajs_3790: CheA signal transduction histidine kinase [K03407; EC 2.7.13.3]
* Ajs_3789: CheW protein [K03408]
* Ajs_1759: putative CheW protein [K03408]
* Ajs_3791: response regulator receiver protein [K03413]
* Ajs_3817: response regulator receiver protein [K03413]
* Ajs_3818: chemotaxis phosphatase, CheZ [K03414]
* Ajs_3786: response regulator receiver modulated CheB methylesterase [K03412; EC 3.1.1.61, 3.5.1.44]
* Ajs_0649: CheB methylesterase [K03412; EC 3.1.1.61, 3.5.1.44]
* Ajs_3787: CheD [K03411; EC 3.5.1.44]
* Ajs_0648: MCP methyltransferase, CheR-type [K00575; EC 2.1.1.80]
* Ajs_3788: MCP methyltransferase, CheR-type [K00575; EC 2.1.1.80]
* Ajs_3806: flagellar motor switch protein FliG [K02410]
* Ajs_3800: flagellar motor switch protein FliM [K02416]
* Ajs_3799: flagellar motor switch protein FliN [K02417]
* Ajs_3815: MotA/TolQ/ExbB proton channel [K02556]
* Ajs_3816: OmpA/MotB domain protein [K02557]
